Pathway: Arginine biosynthesis - Tenacibaculum pacificus
KEGG pathway tpac00220
Organism: Tenacibaculum pacificus (Prokaryotes > Bacteria > Bacteroidota > Tenacibaculum)
Derived from the reference map by orthology, which does not show that the pathway is active here.
Class: Metabolism > Amino acid metabolism

[Reactions]
* N-Acetyl-L-glutamate 5-semialdehyde => N-Acetylornithine. N-Acetylornithine + 2-Oxoglutarate <=> N-Acetyl-L-glutamate 5-semialdehyde + L-Glutamate (R02283, EC 2.6.1.11). Catalysed by acetylornithine/N-succinyldiaminopimelate aminotransferase: PG913_07130.
* L-Glutamine => Carbamoyl phosphate. 2 ATP + L-Glutamine + HCO3- + H2O <=> 2 ADP + Orthophosphate + L-Glutamate + Carbamoyl phosphate (R00575, EC 6.3.5.5). Catalysed by carbamoyl-phosphate synthase large subunit: PG913_02630, carB (PG913_07645); carbamoyl-phosphate synthase small subunit: carA (PG913_09095).
* L-Arginine => L-Ornithine + Urea. L-Arginine + H2O <=> L-Ornithine + Urea (R00551, EC 3.5.3.1). Catalysed by arginase: PG913_09080.
* L-Glutamate <=> Ammonia. L-Glutamate + NADP+ + H2O <=> 2-Oxoglutarate + Ammonia + NADPH + H+ (R00248, EC 1.4.1.4). Catalysed by glutamate dehydrogenase (NADP+): gdhA (PG913_12095).
* L-Glutamine => Ammonia. L-Glutamine + H2O <=> L-Glutamate + Ammonia (R00256, EC 3.5.1.2, 6.3.5.5). Catalysed by glutaminase: PG913_11700; carbamoyl-phosphate synthase large subunit: PG913_02630, carB; carbamoyl-phosphate synthase small subunit: carA.
* 2-Oxoglutarate => L-Glutamate. L-Aspartate + 2-Oxoglutarate <=> Oxaloacetate + L-Glutamate (R00355, EC 2.6.1.1). Catalysed by aspartate aminotransferase: PG913_06475, PG913_11735.
